Pathway: ABC transporters - Chelonus insularis
KEGG pathway cins02010
Organism: Chelonus insularis (Eukaryotes > Animals > Insects > Hymenoptera)
Derived from the reference map by orthology, which does not show that the pathway is active here.
Class: Environmental Information Processing > Membrane transport

[Genes]
118070910: ATP-binding cassette sub-family A member 5-like [K05648]
118075033: mitochondrial potassium channel ATP-binding subunit [K05655]
118075035: ATP-binding cassette sub-family B member 10, mitochondrial [K05657]
Mdr49 (118066289): multidrug resistance protein homolog 49-like isoform X1 [K05658; EC 7.6.2.2]
Hmt-1 (118065468): ATP-binding cassette sub-family B member 6, mitochondrial [K05661]
ABCB7 (118074039): ATP-binding cassette sub-family B member 7, mitochondrial [K05662]
MRP (118073367): multidrug resistance-associated protein 1 isoform X1 [K05665; EC 7.6.2.3]
118066635: multidrug resistance-associated protein 4-like [K05673]
118068524: probable multidrug resistance-associated protein lethal(2)03659 isoform X1 [K05673]
118068789: probable multidrug resistance-associated protein lethal(2)03659 isoform X1 [K05673]
118068919: probable multidrug resistance-associated protein lethal(2)03659 [K05673]
118073589: probable multidrug resistance-associated protein lethal(2)03659 [K05673]
118073896: multidrug resistance-associated protein 7 [K05674]
ABCD (118074728): ATP-binding cassette sub-family D member [K05676; EC 7.6.2.4]
Pmp70 (118074065): ATP-binding cassette sub-family D member 3 [K05677; EC 7.6.2.4]
Atet (118065702): LOW QUALITY PROTEIN: ATP-binding cassette sub-family G member 4-like [K05679]
118068622: ATP-binding cassette sub-family G member 1-like [K05679]
118074606: ATP-binding cassette sub-family G member 1 [K05679]
118074920: ATP-binding cassette sub-family G member 4 [K05679]
118074921: ATP-binding cassette sub-family G member 1-like [K05679]
118068503: ATP-binding cassette sub-family G member 4 [K05680]
E23 (118073257): ABC transporter G family member 9 [K05681]
118069488: ATP-binding cassette sub-family G member 5 [K05683]
118069475: ATP-binding cassette sub-family G member 8 isoform X1 [K05684]
